A KEGG organism pathway
Organism: Thiomicrospira aerophila (Prokaryotes > Bacteria > other Gammaproteobacteria > Thiomicrospira)
The steps and any description are KEGG's general ones. This genome's genes are matched to them by orthology.

Reaction sequence 1 (genes listed for only part of it)
1) L-Aspartate => 4-Phospho-L-aspartate. ATP + L-Aspartate <=> ADP + 4-Phospho-L-aspartate (R00480, EC 2.7.2.4). Catalysed by aspartate kinase: THIAE_07420.
2) 4-Phospho-L-aspartate => L-Aspartate 4-semialdehyde. L-Aspartate 4-semialdehyde + Orthophosphate + NADP+ <=> 4-Phospho-L-aspartate + NADPH + H+ (R02291, EC 1.2.1.11). Catalysed by aspartate-semialdehyde dehydrogenase: THIAE_06455.
3) L-Aspartate 4-semialdehyde <=> L-Homoserine. L-Homoserine + NAD+ <=> L-Aspartate 4-semialdehyde + NADH + H+ (R01773, EC 1.1.1.3). Catalysed by homoserine dehydrogenase: THIAE_05390. Alternatively: L-Homoserine + NADP+ <=> L-Aspartate 4-semialdehyde + NADPH + H+ (R01775, EC 1.1.1.3). Catalysed by homoserine dehydrogenase: THIAE_05390.
4) L-Homoserine <=> O-Succinyl-L-homoserine. Succinyl-CoA + L-Homoserine <=> CoA + O-Succinyl-L-homoserine (R01777, EC 2.3.1.46). Catalysed by homoserine O-acetyltransferase/O-succinyltransferase: metX (THIAE_01850).
5) O-Succinyl-L-homoserine => L-Cystathionine. Reaction R03260. No gene is listed for this step.
6) From the product of step 3: L-Homoserine => O-Phospho-L-homoserine. Reaction R01771. No gene is listed for this step.
7) O-Phospho-L-homoserine => L-Cystathionine. Reaction R13363. No gene is listed for this step.
8) L-Cystathionine => L-Homocysteine. L-Cystathionine + H2O <=> L-Homocysteine + Ammonia + Pyruvate (R01286, EC 4.4.1.13). Catalysed by cysteine-S-conjugate beta-lyase: THIAE_00180.
9) L-Homocysteine => L-Methionine. 5-Methyltetrahydrofolate + L-Homocysteine <=> Tetrahydrofolate + L-Methionine (R00946, EC 2.1.1.13). Catalysed by 5-methyltetrahydrofolate--homocysteine methyltransferase: metH (THIAE_00295). Alternatively: 5-Methyltetrahydropteroyltri-L-glutamate + L-Homocysteine <=> Tetrahydropteroyltri-L-glutamate + L-Methionine (R04405, EC 2.1.1.14). Catalysed by 5-methyltetrahydropteroyltriglutamate--homocysteine methyltransferase: THIAE_08175.

Reaction sequence 2 (genes listed for only part of it)
1) L-Methionine => S-Adenosyl-L-methionine. Orthophosphate + Diphosphate + S-Adenosyl-L-methionine <=> ATP + L-Methionine + H2O (R00177, EC 2.5.1.6). Catalysed by S-adenosylmethionine synthetase: THIAE_08430.
2) S-Adenosyl-L-methionine => S-Adenosyl-L-homocysteine. Reaction R10404. No gene is listed for this step.
3) S-Adenosyl-L-homocysteine => S-Ribosyl-L-homocysteine. S-Adenosyl-L-homocysteine + H2O <=> S-Ribosyl-L-homocysteine + Adenine (R00194, EC 3.2.2.9). Catalysed by adenosylhomocysteine nucleosidase: THIAE_00065.
4) S-Ribosyl-L-homocysteine => L-Homocysteine. S-Ribosyl-L-homocysteine <=> (S)-4,5-Dihydroxypentane-2,3-dione + L-Homocysteine (R01291, EC 4.4.1.21). Catalysed by S-ribosylhomocysteine lyase: THIAE_00070.
5) L-Homocysteine => L-Cystathionine. Reaction R10305. No gene is listed for this step.
6) L-Cystathionine <=> L-Cysteine. Reaction R01001. No gene is listed for this step.

Further reactions
* S-Adenosyl-L-methionine => S-Adenosylmethioninamine. S-Adenosyl-L-methionine + H+ <=> S-Adenosylmethioninamine + CO2 (R00178, EC 4.1.1.50). Catalysed by S-adenosylmethionine decarboxylase: THIAE_00650.
* S-Adenosylmethioninamine => 5'-Methylthioadenosine. S-Adenosylmethioninamine + Putrescine <=> 5'-Methylthioadenosine + Spermidine (R01920, EC 2.5.1.16). Catalysed by spermidine synthase: THIAE_00655.
* 5'-Methylthioadenosine => 5-Methylthio-D-ribose. 5'-Methylthioadenosine + H2O <=> Adenine + 5-Methylthio-D-ribose (R01401, EC 3.2.2.9). Catalysed by adenosylhomocysteine nucleosidase: THIAE_00065.
* 5'-Methylthioadenosine => S-Methyl-5-thio-D-ribose 1-phosphate. 5'-Methylthioadenosine + Orthophosphate <=> Adenine + S-Methyl-5-thio-D-ribose 1-phosphate (R01402, EC 2.4.2.28). Catalysed by purine-nucleoside/S-methyl-5'-thioadenosine phosphorylase / adenosine deaminase: THIAE_05535.
* L-Serine <=> O-Acetyl-L-serine. L-Serine + Acetyl-CoA <=> O-Acetyl-L-serine + CoA (R00586, EC 2.3.1.30). Catalysed by serine O-acetyltransferase: THIAE_01340.
* Methanethiol => L-Methionine. O-Acetyl-L-homoserine + Methanethiol <=> L-Methionine + Acetate (R00651, EC 2.5.1.49). Catalysed by O-acetylhomoserine (thiol)-lyase: THIAE_00595.
* L-Homoserine => O-Acetyl-L-homoserine. Acetyl-CoA + L-Homoserine <=> CoA + O-Acetyl-L-homoserine (R01776, EC 2.3.1.31). Catalysed by homoserine O-acetyltransferase/O-succinyltransferase: metX.
* O-Acetyl-L-homoserine => L-Homocysteine. O-Acetyl-L-homoserine + Hydrogen sulfide <=> L-Homocysteine + Acetate (R01287, EC 2.5.1.49). Catalysed by O-acetylhomoserine (thiol)-lyase: THIAE_00595.
* O-Acetyl-L-homoserine => L-Homocysteine. O-Acetyl-L-homoserine + Thiosulfate + Thioredoxin + H+ <=> L-Homocysteine + Sulfite + Thioredoxin disulfide + Acetate (R02026). Catalysed by O-acetylhomoserine (thiol)-lyase: THIAE_00595.
* 2-Oxobutanoate <=> (S)-2-Aminobutanoate. (S)-2-Aminobutanoate + 2-Oxoglutarate <=> 2-Oxobutanoate + L-Glutamate (R10991, EC 2.6.1.42). Catalysed by branched-chain amino acid aminotransferase: THIAE_08300.
* (S)-2-Aminobutanoate => gamma-L-Glutamyl-L-2-aminobutyrate. ATP + L-Glutamate + (S)-2-Aminobutanoate <=> ADP + Orthophosphate + gamma-L-Glutamyl-L-2-aminobutyrate (R10993, EC 6.3.2.2). Catalysed by glutamate---cysteine ligase: THIAE_08485.
* gamma-L-Glutamyl-L-2-aminobutyrate => Ophthalmate. ATP + gamma-L-Glutamyl-L-2-aminobutyrate + Glycine <=> ADP + Orthophosphate + Ophthalmate (R10994, EC 6.3.2.3). Catalysed by glutathione synthase: THIAE_01795.
* O-Succinyl-L-homoserine => L-Homocysteine. O-Succinyl-L-homoserine + Hydrogen sulfide <=> L-Homocysteine + Succinate (R01288, EC 2.5.1.-). Catalysed by O-succinylhomoserine sulfhydrylase: THIAE_06410.
* L-Cysteine <=> Pyruvate. L-Cysteine + H2O <=> Hydrogen sulfide + Pyruvate + Ammonia (R00782, EC 4.4.1.13). Catalysed by cysteine-S-conjugate beta-lyase: THIAE_00180.
* 3-Sulfino-L-alanine => 3-Sulfinylpyruvate. 3-Sulfino-L-alanine + 2-Oxoglutarate <=> 3-Sulfinylpyruvate + L-Glutamate (R02619, EC 2.6.1.1). Catalysed by aspartate aminotransferase: THIAE_09190.
* L-Cysteine <=> Mercaptopyruvate. L-Cysteine + 2-Oxoglutarate <=> Mercaptopyruvate + Glutamate (R00896, EC 2.6.1.1). Catalysed by aspartate aminotransferase: THIAE_09190.
* L-Cysteate <=> 3-Sulfopyruvate. L-Cysteate + 2-Oxoglutarate <=> 3-Sulfopyruvate + L-Glutamate (R02433, EC 2.6.1.1). Catalysed by aspartate aminotransferase: THIAE_09190.
* L-Cystine => Thiocysteine. L-Cystine + H2O <=> Pyruvate + Ammonia + Thiocysteine (R02408, EC 4.4.1.13). Catalysed by cysteine-S-conjugate beta-lyase: THIAE_00180.
* O-Phospho-L-serine <=> 3-Phosphonooxypyruvate. O-Phospho-L-serine + 2-Oxoglutarate <=> 3-Phosphonooxypyruvate + L-Glutamate (R04173, EC 2.6.1.52). Catalysed by phosphoserine aminotransferase: THIAE_04870.
* 3-Phosphonooxypyruvate <=> 3-Phospho-D-glycerate. 3-Phospho-D-glycerate + NAD+ <=> 3-Phosphonooxypyruvate + NADH + H+ (R01513, EC 1.1.1.95). Catalysed by D-3-phosphoglycerate dehydrogenase / 2-oxoglutarate reductase: THIAE_02105.
* O-Acetyl-L-serine => S-Sulfo-L-cysteine. O-Acetyl-L-serine + Thiosulfate <=> S-Sulfo-L-cysteine + Acetate (R03132, EC 2.5.1.144). Catalysed by S-sulfo-L-cysteine synthase (O-acetyl-L-serine-dependent): THIAE_05245.

Compounds on the reference map, across all species
S-Adenosyl-L-methionine; S-Adenosyl-L-homocysteine; Pyruvate; L-Alanine; L-Aspartate; Glutathione; Sulfate; L-Serine; L-Methionine; Sulfite; L-Cysteine; 2-Oxobutanoate; L-Homocysteine; 5'-Methylthioadenosine; 3-Phospho-D-glycerate; L-Homoserine; Hydrogen sulfide; Methanethiol; L-Aspartate 4-semialdehyde; L-Cystine; L-Cysteate; 3-Sulfino-L-alanine; D-Cysteine; Mercaptopyruvate; O-Acetyl-L-serine; O-Phospho-L-serine; O-Acetyl-L-homoserine; O-Phospho-L-homoserine; O-Succinyl-L-homoserine; S-Adenosylmethioninamine; 4-Methylthio-2-oxobutanoic acid; 1-Aminocyclopropane-1-carboxylate; L-Homocystine; Thiocysteine; Dehydroalanine; L-Cystathionine; (S)-2-Aminobutanoate; L-Methionine S-oxide; 4-Phospho-L-aspartate; 5-Methylthio-D-ribose; N-Formylmethionine; 3-Phosphonooxypyruvate; S-Inosyl-L-homocysteine; S-Ribosyl-L-homocysteine; S-Methyl-5-thio-D-ribose 1-phosphate; S-Methyl-5-thio-D-ribulose 1-phosphate; Nicotianamine; Aminoacyl-L-methionine; S-Glutathionyl-L-cysteine; 3-Sulfinylpyruvate; 3-Sulfopyruvate; 3-Mercaptolactate; S-Sulfo-L-cysteine; Ethylene; 3-(Methylthio)propanoate; Sulfur dioxide; 1-Deoxy-D-xylulose 5-phosphate; HSO3-; (S)-3-Sulfolactate; (2R)-3-Sulfolactate; 1,2-Dihydroxy-5-(methylthio)pent-1-en-3-one; 2,3-Diketo-5-methylthiopentyl-1-phosphate; 2-Hydroxy-3-keto-5-methylthiopentenyl-1-phosphate; N-Acyl-L-homoserine lactone; 5'-S-Methyl-5'-thioinosine; gamma-L-Glutamyl-L-2-aminobutyrate; Ophthalmate; S-Methyl-1-thio-D-xylulose 5-phosphate

This pathway is Cysteine and methionine metabolism - Thiomicrospira aerophila.
KEGG pathway tao00270
Class: Metabolism > Amino acid metabolism

Cysteine and methionine are sulfur-containing amino acids. Cysteine is synthesized from serine through different pathways in different organism groups. In bacteria and plants, cysteine is converted from serine (via acetylserine) by transfer of hydrogen sulfide. In animals, methionine-derived homocysteine is used as sulfur source and its condensation product with serine (cystathionine) is converted to cysteine. Cysteine is metabolized to pyruvate in multiple routes. Methionine is an essential amino acid, which animals cannot synthesize. In bacteria and plants, methionine is synthesized from aspartate. S-Adenosylmethionine (SAM), synthesized from methionine and ATP, is a methyl group donor in many important transfer reactions including DNA methylation for regulation of gene expression. SAM may also be used to regenerate methionine in the methionine salvage pathway.

Related pathways
* Glycolysis / Gluconeogenesis; Alanine, aspartate and glutamate metabolism; Glycine, serine and threonine metabolism; Valine, leucine and isoleucine biosynthesis; Glutathione metabolism; Pyruvate metabolism; Propanoate metabolism; Pantothenate and CoA biosynthesis; Terpenoid backbone biosynthesis; Sulfur metabolism
